Glyoxylate and dicarboxylate metabolism in Shimwellia blattae DSM 4481 = NBRC 105725

Class: Carbohydrate metabolism. Proteins placed by automatic annotation (unreviewed entries).

Member: 2-dehydro-3-deoxy-phosphogluconate aldolase (EC 4.1.2.14). Genes: eda (EBL_c23110, I2BA46)
  2-dehydro-3-deoxy-6-phospho-D-gluconate = D-glyceraldehyde 3-phosphate + pyruvate [RHEA:17089]
